MapMan bin: Chromatin organisation > post-translational histone modification > histone acetylation > NuA4 histone acetyltransferase complex > module shared with NuA4/SWR1 complexes > component YAF9
Species: Miscanthus sinensis
Database: MapMan bin assignment (PLAZA 5.0)
Identifier: 12.3.1.1.5.2
Parent bin: Chromatin organisation > post-translational histone modification > histone acetylation > NuA4 histone acetyltransferase complex > module shared with NuA4/SWR1 complexes

Genes assigned to this bin (2):
- Misin18G027300
- Misin19G025700
